Organism: Oceanihabitans IOP 32, genome GCF_009498295.1 (Bacteroidota); 4 of 9 orthologous groups of one pathway present.

- UbiA, 4-hydroxybenzoate polyprenyltransferase (COG0382; EC 2.5.1.39): FEZ18_RS04260 (WP_153267175.1, 300 aa)
- UbiH, 2-polyprenyl-6-methoxyphenol hydroxylase (COG0654; EC 1.14.13.240): FEZ18_RS11730 (WP_153268489.1, 466 aa)
- AarF, Probable protein kinase of UbiI (COG0661): FEZ18_RS01845 (WP_153266735.1, 436 aa)
- UbiG, 2-polyprenyl-6-hydroxyphenol methylase (COG2227; EC 2.1.1.222): FEZ18_RS06510 (WP_153269067.1, 285 aa), FEZ18_RS06930 (WP_153267651.1, 236 aa), FEZ18_RS07090 (WP_153267680.1, 241 aa), FEZ18_RS08025 (WP_153267847.1, 226 aa), FEZ18_RS09355 (WP_153268062.1, 201 aa), FEZ18_RS09590 (WP_153268100.1, 205 aa), FEZ18_RS11500 (WP_153268448.1, 231 aa), FEZ18_RS11745 (WP_153268492.1, 266 aa)
Not found in this genome: UbiC (COG3161), UbiD (COG0043), UbiX (COG0163), COQ7 (COG2941), COQ4 (COG5031)

Pathway or system: Ubiquinone biosynthesis.
